2-deoxy-D-ribose 1-phosphate degradation in Mycobacterium botniense

Class: Carbohydrate degradation. Proteins placed by automatic annotation (unreviewed entries).

Sub-pathway: D-glyceraldehyde 3-phosphate and acetaldehyde from 2-deoxy-alpha-D-ribose 1-phosphate
Step 2 of 2: deoxyribose-phosphate aldolase (EC 4.1.2.4). Genes: deoC (MBOT_07710, A0A7I9XV61)
  2-deoxy-D-ribose 5-phosphate = D-glyceraldehyde 3-phosphate + acetaldehyde [RHEA:12821]
